Pasteurella atlantica NVI-9100
==============================

Carbohydrate-active enzymes of this genome, by CAZy family (locus or protein name [GenBank protein]).
Taxonomy ID: 2827233
Lineage: cellular organisms; Bacteria; Pseudomonadati; Pseudomonadota; Gammaproteobacteria; Pasteurellales; Pasteurellaceae; Pasteurella
Glycoside Hydrolases (GH) in 14 proteins; GlycosylTransferases (GT) in 29 proteins; Carbohydrate Esterases (CE) in 2 proteins; Carbohydrate-Binding Modules (CBM) in 5 proteins

GH1
  KGI96_00120 [QVE20849.1]
GH2
  KGI96_02085 [QVE21207.1]
GH3
  KGI96_06195 (NagZ) [QVE19968.1]
GH13
  KGI96_06815 [QVE20081.1]
GH23
  KGI96_07575 (MltC) [QVE20211.1]
GH24
  KGI96_07440 [QVE20194.1]
  KGI96_04615 [QVE21668.1]
GH29
  KGI96_00600 [QVE20941.1]
GH36
  KGI96_05315 [QVE21791.1]
GH77
  KGI96_06850 (MalQ) [QVE20087.1]
GH102
  KGI96_03830 (MltA) [QVE21523.1]
GHnc
  KGI96_10835 (MltG) [QVE20787.1]
GT2
  KGI96_01030 (fragment) [QVE21017.1]
  KGI96_07945 [QVE20277.1]
  KGI96_01040 [QVE21019.1]
  KGI96_04420 [QVE21631.1]
  KGI96_03885 [QVE21534.1]
GT4
  KGI96_06075 (fragment) [QVE21871.1]
GT5
  KGI96_09610 (GlgA) [QVE20568.1]
GT8
  KGI96_06080 (fragment) [QVE19947.1]
GT9
  KGI96_08405 (RfaC) [QVE20357.1]
  KGI96_08410 (WaaF) [QVE20358.1]
  KGI96_06665 [QVE20052.1]
  KGI96_00070 [QVE20840.1]
GT19
  KGI96_06235 (LpxB) [QVE19975.1]
GT25
  KGI96_07940 [QVE20276.1]
  KGI96_06085 [QVE19948.1]
GT28
  KGI96_10895 (MurG) [QVE20799.1]
GT30
  KGI96_01710 (WaaA) [QVE21136.1]
GT35
  KGI96_00720 (GlgP) [QVE20962.1]
  KGI96_09615 [QVE20569.1]
GT41
  KGI96_01930 [QVE21832.1]
GT51
  KGI96_08090 [QVE20304.1]
  KGI96_02890 (MtgA) [QVE21843.1]
  KGI96_09435 (MrcB) [QVE20538.1]
GT52
  KGI96_06060 [QVE19945.1]
  KGI96_01025 [QVE21016.1]
GT119
  KGI96_10890 (FtsW) [QVE20798.1]
  KGI96_08855 (RodA) [QVE20437.1]
GT121
  KGI96_01705 [QVE21135.1]
GTnc
  KGI96_07935 [QVE20275.1]
CE9
  KGI96_09265 (NagA) [QVE20512.1]
CE11
  KGI96_10925 (LpxC) [QVE20805.1]
CBM48+GH13
  KGI96_09595 (GlgB) [QVE21907.1]
  KGI96_09600 (GlgX) [QVE20566.1]
CBM50
  KGI96_07685 [QVE20231.1]
  KGI96_08480 [QVE20372.1]
  KGI96_07680 [QVE20230.1]